Organism: Punica granatum
Source: MapMan bin assignment (PLAZA 5.0)

Genes assigned to this bin (17):
PGR142G0237, PGR102G1189, PGR102G0047, PGR044G1080, PGR004G0529, PGR044G1478, PGR119G1969, PGR031G3481, PGR102G2464, PGR004G2527, PGR004G1085, PGR004G0440, PGR031G3597, PGR031G0892, PGR004G2682, PGR102G1470, PGR142G3677

MapMan bin: RNA biosynthesis > transcriptional regulation > transcription factor (OFP)
Identifier: 15.5.35
Parent bin: RNA biosynthesis > transcriptional regulation
